Pentose phosphate pathway in Murinocardiopsis flavida

Class: Carbohydrate degradation. Proteins placed by automatic annotation (unreviewed entries).

Sub-pathway: D-glyceraldehyde 3-phosphate and beta-D-fructose 6-phosphate from D-ribose 5-phosphate and D-xylulose 5-phosphate (non-oxidative stage)
Step 2 of 3: transaldolase (EC 2.2.1.2). Genes: tal (CLV63_11063, A0A2P8DHS7)
  D-sedoheptulose 7-phosphate + D-glyceraldehyde 3-phosphate = D-erythrose 4-phosphate + beta-D-fructose 6-phosphate [RHEA:17053]

Sub-pathway: D-ribulose 5-phosphate from D-glucose 6-phosphate (oxidative stage)
Step 1 of 3: glucose-6-phosphate dehydrogenase (NADP(+)) (EC 1.1.1.49); glucose-6-phosphate dehydrogenase [NAD(P)(+)] (EC 1.1.1.363). Genes: zwf (CLV63_11065, A0A2P8DHT5)
  D-glucose 6-phosphate + NADP(+) = 6-phospho-D-glucono-1,5-lactone + NADPH + H(+) [RHEA:15841]
Step 2 of 3: 6-phosphogluconolactonase (EC 3.1.1.31). Genes: pgl (CLV63_11084, A0A2P8DHU1)
  6-phospho-D-glucono-1,5-lactone + H2O = 6-phospho-D-gluconate + H(+) [RHEA:12556]
Step 3 of 3: phosphogluconate dehydrogenase (NADP(+)-dependent, decarboxylating) (EC 1.1.1.44). Genes: CLV63_116195 (A0A2P8D984)
  6-phospho-D-gluconate + NADP(+) = D-ribulose 5-phosphate + CO2 + NADPH [RHEA:10116]
